guanosine nucleotides degradation II

Organism: Brassica rapa ssp. Pekinensis
Source: ChinesecabbageCyc enzyme list, placed on PMN pathways by enzyme name (computationally predicted pathway/genome database)

Identifier: PWY-6606
Pathway class: Guanosine Nucleotide Degradation
Part of: superpathway of guanosine nucleotides degradation (plants)
Evidence in the reference record: computational

Summary (from the reference record of this pathway):
General Background The distinction between nucleoside degradation and salvage is not always straight forward. A general rule is that degradation pathways start with the nucleotide forms and convert them to simpler forms, eventually leading to complete mineralization, while salvage pathways start with either the nucleoside or the free base form, and convert those to the nucleotide forms. Nucleotide recycling is achieved by a combination of both types - a nucleotide is partially degraded via a degradation pathway, but the products are shuttled into a salvage pathway rather then towrds complete mineralization. About This Pathway In most plants, purine nucleotides are completely degraded to CO2 and ammonia via the ureides S-allantoin and allantoate. This degradation proceeds via the intermediates xanthine and urate. The initial step of GMP degradation in this pathway is the conversion of GMP to guanosine, which can be degraded to xanthine via guanine. The enzyme that converts guanosine to guanine, guanosine deaminase, has been reported in fungi [PMID 7551735] and green plants. A different route from guanosine to xanthine is described in guanosine nucleotides degradation I. xanthine is converted to urate by xanthine dehydrogenase [PMID 14726515], and the latter is converted to S-allantoin as described in urate degradation to allantoin. This plant/fungal pathway is very similar to that found in mammals. However, mammals do not have the enzyme guanosine deaminase (EC 3.5.4.15) and instead use purine nucleoside phosphorylase (EC 2.4.2.1) [PMID 14725335] (see pathway guanosine nucleotides degradation III).

Steps:
1. GMP + H2O => guanosine + phosphate (EC 3.1.3.5; RXN-7609)
   no enzyme is linked to this step in the database
2. guanosine + H2O => D-ribofuranose + guanine (EC 3.2.2.1; RXN0-366)
   no enzyme is linked to this step in the database
3. H+ + H2O + guanine => xanthine + ammonium (EC 3.5.4.3; GUANINE-DEAMINASE-RXN)
   enzyme: guanine deaminase, encoded by BRAA03G032500.3.5C, BRAA06G035580.3.5C
4. xanthine + NAD+ + H2O <=> urate + NADH + H+ (EC 1.17.1.4; RXN0-901)
   enzyme: xanthine:NAD+ oxidoreductase, encoded by BRAA09G001780.3.5C, BRAA09G002060.3.5C, BRAA09G002070.3.5C, BRAA09G002080.3.5C, BRAA09G002100.3.5C, BRAA09G002120.3.5C, BRAA09G002150.3.5C, BRAA09G002160.3.5C, BRAA09G002190.3.5C, BRAANNG003430.3.5C, BRAANNG003440.3.5C, BRAANNG003460.3.5C, BRAANNG003470.3.5C, BRAANNG003490.3.5C, BRAANNG003500.3.5C, BRAA01G003440.3.5C

Genes (18): BRAA03G032500.3.5C, BRAA06G035580.3.5C, BRAA09G001780.3.5C, BRAA09G002060.3.5C, BRAA09G002070.3.5C, BRAA09G002080.3.5C, BRAA09G002100.3.5C, BRAA09G002120.3.5C, BRAA09G002150.3.5C, BRAA09G002160.3.5C, BRAA09G002190.3.5C, BRAANNG003430.3.5C, BRAANNG003440.3.5C, BRAANNG003460.3.5C, BRAANNG003470.3.5C, BRAANNG003490.3.5C, BRAANNG003500.3.5C, BRAA01G003440.3.5C
